# Glycine, serine and threonine metabolism - Thermodesulfobium narugense
KEGG pathway tnr00260
Organism: Thermodesulfobium narugense (Prokaryotes > Bacteria > Thermodesulfobiota > Thermodesulfobium)
Derived from the reference map by orthology, which does not show that the pathway is active here.
Only part of this genome's gene assignments is listed here.
Class: Metabolism > Amino acid metabolism

Threonine biosynthesis, aspartate => homoserine => threonine (module M00018, complete in this genome)
1. L-Aspartate => 4-Phospho-L-aspartate. ATP + L-Aspartate <=> ADP + 4-Phospho-L-aspartate (R00480, EC 2.7.2.4). Catalysed by aspartate kinase: Thena_0229.
2. 4-Phospho-L-aspartate => L-Aspartate 4-semialdehyde. L-Aspartate 4-semialdehyde + Orthophosphate + NADP+ <=> 4-Phospho-L-aspartate + NADPH + H+ (R02291, EC 1.2.1.11). Catalysed by aspartate-semialdehyde dehydrogenase: Thena_0646.
3. L-Aspartate 4-semialdehyde <=> L-Homoserine. L-Homoserine + NAD+ <=> L-Aspartate 4-semialdehyde + NADH + H+ (R01773, EC 1.1.1.3). Catalysed by homoserine dehydrogenase: Thena_0999. Alternatively: L-Homoserine + NADP+ <=> L-Aspartate 4-semialdehyde + NADPH + H+ (R01775, EC 1.1.1.3). Catalysed by homoserine dehydrogenase: Thena_0999.
4. L-Homoserine => O-Phospho-L-homoserine. ATP + L-Homoserine <=> ADP + O-Phospho-L-homoserine (R01771, EC 2.7.1.39). Catalysed by homoserine kinase: Thena_0228.
5. O-Phospho-L-homoserine => L-Threonine. O-Phospho-L-homoserine + H2O <=> L-Threonine + Orthophosphate (R01466, EC 4.2.3.1). Catalysed by threonine synthase: Thena_0907.

Glycine cleavage system (module M00621, complete in this genome)
1. Glycine + Lipoylprotein <=> [Protein]-S8-aminomethyldihydrolipoyllysine + CO2 (R03425, EC 1.4.4.2). Catalysed by glycine cleavage system P protein (glycine dehydrogenase) subunit 1: Thena_1150; glycine cleavage system P protein (glycine dehydrogenase) subunit 2: Thena_1149.
2. [Protein]-S8-aminomethyldihydrolipoyllysine + Tetrahydrofolate <=> Dihydrolipoylprotein + 5,10-Methylenetetrahydrofolate + Ammonia (R04125, EC 2.1.2.10). Catalysed by glycine cleavage system T protein (aminomethyltransferase): Thena_1152.
3. Dihydrolipoylprotein => Lipoylprotein. Dihydrolipoylprotein + NAD+ <=> Lipoylprotein + NADH + H+ (R03815, EC 1.8.1.4). Catalysed by dihydrolipoyl dehydrogenase: Thena_1146.
4. From the substrate of step 2: Glycine + Tetrahydrofolate => Ammonia + 5,10-Methylenetetrahydrofolate. Glycine + Tetrahydrofolate + NAD+ <=> 5,10-Methylenetetrahydrofolate + Ammonia + CO2 + NADH + H+ (R01221, EC 1.4.1.27). Catalysed by glycine cleavage system P protein (glycine dehydrogenase) subunit 1: Thena_1150; glycine cleavage system P protein (glycine dehydrogenase) subunit 2: Thena_1149; dihydrolipoyl dehydrogenase: Thena_1146; glycine cleavage system T protein (aminomethyltransferase): Thena_1152.

Further reactions
  Glycine <=> L-Serine. 5,10-Methylenetetrahydrofolate + Glycine + H2O <=> Tetrahydrofolate + L-Serine (R00945, EC 2.1.2.1). Catalysed by glycine hydroxymethyltransferase: Thena_0354.
  L-Serine => Pyruvate. L-Serine <=> Pyruvate + Ammonia (R00220, EC 4.3.1.17, 4.3.1.19). Catalysed by L-serine dehydratase: Thena_1271, Thena_1272; threonine dehydratase: Thena_1274.
  3-Phospho-D-glycerate <=> 3-Phosphonooxypyruvate. 3-Phospho-D-glycerate + NAD+ <=> 3-Phosphonooxypyruvate + NADH + H+ (R01513, EC 1.1.1.95). Catalysed by D-3-phosphoglycerate dehydrogenase / 2-oxoglutarate reductase: Thena_0536.
  Glycine <=> Glyoxylate. Glycine + 2-Oxoglutarate <=> Glyoxylate + L-Glutamate (R00372, EC 2.6.1.44). Catalysed by alanine-glyoxylate transaminase / serine-glyoxylate transaminase / serine-pyruvate transaminase: Thena_0262.
  L-Threonine => 2-Oxobutanoate. L-Threonine <=> 2-Oxobutanoate + Ammonia (R00996, EC 4.3.1.19). Catalysed by threonine dehydratase: Thena_1274.
  L-Serine <=> Hydroxypyruvate. L-Serine + Pyruvate <=> Hydroxypyruvate + L-Alanine (R00585, EC 2.6.1.51). Catalysed by alanine-glyoxylate transaminase / serine-glyoxylate transaminase / serine-pyruvate transaminase: Thena_0262.
  L-Serine <=> Glycine. L-Serine + Glyoxylate <=> Hydroxypyruvate + Glycine (R00588, EC 2.6.1.45). Catalysed by alanine-glyoxylate transaminase / serine-glyoxylate transaminase / serine-pyruvate transaminase: Thena_0262.
  L-Serine => L-Tryptophan. L-Serine + Indoleglycerol phosphate <=> L-Tryptophan + D-Glyceraldehyde 3-phosphate + H2O (R02722, EC 4.2.1.20). Catalysed by tryptophan synthase alpha chain: Thena_1844; tryptophan synthase beta chain: Thena_1843.
  D-Glycerate => 2-Phospho-D-glycerate. D-Glycerate + ATP <=> 2-Phospho-D-glycerate + ADP (R08572, EC 2.7.1.165). Catalysed by glycerate 2-kinase: Thena_0347.
  2-Phospho-D-glycerate <=> 3-Phospho-D-glycerate (R01518, EC 5.4.2.12). Catalysed by 2,3-bisphosphoglycerate-independent phosphoglycerate mutase: Thena_1630; 2,3-bisphosphoglycerate-independent phosphoglycerate mutase: Thena_0227.

Modules complete in this genome
  Threonine biosynthesis, aspartate => homoserine => threonine (M00018)
  Glycine cleavage system (M00621)
